One subsystem of EMBL GEMs Ileibacterium valens NYU BL A3, a genome-scale metabolic model of Ileibacterium valens NYU BL A3: 7 reactions and 12 genes.
The model file names no subsystems; reactions are grouped by the subsystem or pathway that their identifiers have in BiGG, VMH, KEGG or MetaCyc, so a group may be only a fragment of its pathway.

- L-Alanine <-> D-Alanine in the cytosol. Alanine racemase (EC 5.1.1.1), encoded by alr.
- 2-Oxoglutarate + L-Alanine <-> L-Glutamate + Pyruvate in the cytosol. L-alanine transaminase (EC 2.6.1.2), encoded by BO222_RS06645 or BO222_RS08425 or BO222_RS09865.
- 2-Oxoglutarate + L-Aspartate <-> L-Glutamate + Oxaloacetate in the cytosol. Aspartate transaminase (EC 2.6.1.1), encoded by BO222_RS03470 or BO222_RS06570 or BO222_RS06645 or pdxR.
- L-Asparagine + H2O -> L-Aspartate + Ammonium in the periplasm. L-asparaginase (EC 3.5.1.38), encoded by BO222_RS12055.
- L-Asparagine + H2O -> L-Aspartate + Ammonium in the cytosol. L-asparaginase (EC 3.5.1.38), encoded by BO222_RS11375 or BO222_RS12055.
- L-Aspartate + ATP + L-Glutamine + H2O -> AMP + L-Asparagine + L-Glutamate + H+ + Diphosphate in the cytosol. Asparagine synthase (glutamine-hydrolysing) (EC 6.3.5.4), encoded by purF or asnB.
- L-Aspartate + ATP + Ammonium -> AMP + L-Asparagine + H+ + Diphosphate in the cytosol. Asparagine synthetase (EC 6.3.1.1), encoded by asnA or BO222_RS12055.

Genes: alr, BO222_RS06645, BO222_RS08425, BO222_RS09865, BO222_RS11375, BO222_RS12055, purF, asnB, asnA, BO222_RS03470, BO222_RS06570, pdxR

Subsystem: Alanine and Aspartate Metabolism